MapMan bin: Lipid metabolism > sphingolipid metabolism > sphingolipid phosphorylation > long-chain base phosphate metabolism > sphingoid long-chain base kinase (LCBK2)
Species: Marchantia polymorpha
Database: MapMan bin assignment (MapMan store resource 538)
Identifier: 5.4.5.3.2
Parent bin: Lipid metabolism > sphingolipid metabolism > sphingolipid phosphorylation > long-chain base phosphate metabolism

Genes assigned to this bin (1):
- mapoly0047s0043
